Selenocysteinyl-tRNA(Sec) biosynthesis in Enteractinococcus coprophilus

Class: Aminoacyl-tRNA biosynthesis. Proteins placed by automatic annotation (unreviewed entries).

Sub-pathway: L-seryl-tRNA(Sec) from L-serine and tRNA(Sec)
Step 1 of 1: serine--tRNA ligase (EC 6.1.1.11). Genes: serS (FB556_0940, A0A543APJ7)
  tRNA(Ser) + L-serine + ATP = L-seryl-tRNA(Ser) + AMP + diphosphate + H(+) [RHEA:12292]
  tRNA(Sec) + L-serine + ATP = L-seryl-tRNA(Sec) + AMP + diphosphate + H(+) [RHEA:42580]

Sub-pathway: selenocysteinyl-tRNA(Sec) from L-seryl-tRNA(Sec) (bacterial route)
Step 1 of 1: L-seryl-tRNA(Sec) selenium transferase (EC 2.9.1.1). Genes: selA (FB556_0220, A0A543AMF2)
  L-seryl-tRNA(Sec) + selenophosphate + H(+) = L-selenocysteinyl-tRNA(Sec) + phosphate [RHEA:22728]
